Aromatic Compound degradation in Azospirillum lipoferum R1C
Subsystem of EMBL GEMs Azospirillum lipoferum R1C, a genome-scale metabolic model of Azospirillum lipoferum R1C. It holds 6 reactions and 7 genes.
The model file names no subsystems; reactions are grouped by the subsystem or pathway that their identifiers have in BiGG, VMH, KEGG or MetaCyc, so a group may be only a fragment of its pathway.

1. Benzoate CoA ligase, EC 6.2.1.25
   ATP + CoA + 4 H+ + Benzoate -> AMP + Diphosphate + Benzoyl-CoA  (cytosol)
   Genes: WP_085558067.1

2. Benzoylsuccinyl-CoA thiolase
   CoA + 4 H+ + O-Succinylbenzoyl-CoA <-> Succinyl-CoA + Benzoyl-CoA  (cytosol)
   Genes: WP_085554199.1 and WP_085554200.1

3. Succinyl:benzoate CoA transferase
   4 H+ + Succinyl-CoA + Benzoate <-> Succinate + Benzoyl-CoA  (cytosol)
   Genes: WP_085552998.1

4. Succinyl:4-hydroxybenzoate CoA transferase
   4-Hydroxybenzoate + Succinyl-CoA <-> Succinate + 4 hydroxybenoyl CoA  (cytosol)
   Genes: WP_085552998.1

5. 4-hydroxybenzoylCoA reducatse
   6 H+ + 4 hydroxybenoyl CoA + Ferredoxin (reduced form 4:2) -> H2O + Benzoyl-CoA + Ferredoxin (oxidized form 4:2)  (cytosol)
   Genes: WP_085553135.1 and WP_085556764.1 and WP_085558111.1

6. 4-hydroxybenzoate--coenzyme A ligase, EC 6.2.1.27
   4-Hydroxybenzoate + ATP + CoA -> AMP + Diphosphate + 4 hydroxybenoyl CoA  (cytosol)
   Genes: WP_085558067.1